Kaposi sarcoma-associated herpesvirus infection - Dipodomys ordii (Ord's kangaroo rat)
KEGG pathway dord05167
Organism: Dipodomys ordii (Ord's kangaroo rat) (Eukaryotes > Animals > Mammals > Rodents)
The steps and any description are KEGG's general ones. This genome's genes are matched to them by orthology.
Class: Human Diseases > Infectious disease: viral

Interactions and regulation (reference wiring, genes placed by orthology):
Tlr3 activates Ticam1.
Ticam1 activates Traf3.
Traf3 activates the complex of Tbk1 + Ikbke.
The complex of Tbk1 + Ikbke activates Irf7 and Irf3 by phosphorylation.
Irf7 indirectly activates Irf7 and the complex of Irf7 + Irf3.
Irf7 induces expression of 105988955 [IFNA] group (105988955 [IFNA], 105988956 [IFNA], 105988976 [IFNA], 105988979 [IFNA], 105988997 [IFNA], 105988998 [IFNA], 105989000 [IFNA]).
The complex of Irf7 + Irf3 activates Crebbp/Ep300.
Crebbp/Ep300 induces expression of Ifnb1.
Irf3 indirectly activates Irf3.
Irf3 activates Crebbp/Ep300.
Ifnb1 group (Ifnb1, 105988955 [IFNA], 105988956 [IFNA], 105988976 [IFNA], 105988979 [IFNA], 105988997 [IFNA], 105988998 [IFNA], 105989000 [IFNA]) activates Ifnar1/Ifnar2.
Ifnar1/Ifnar2 activates Jak1 and Tyk2.
Jak1 activates the complex of Stat2 + Stat1.
The complex of Stat2 + Stat1 binds Irf9.
Irf9 induces expression of Irf7 and Eif2ak2.
Tyk2 activates the complex of Stat2 + Stat1.
Fas activates Fadd/106002598 [FADD].
Fadd/106002598 [FADD] activates Casp8.
Casp8 activates Bid.
Bid activates Bax and Bak1.
Bak1 indirectly activates 105991774 [CYC]/105994518 [CYC].
105991774 [CYC]/105994518 [CYC] indirectly activates Bax.
105991774 [CYC]/105994518 [CYC] activates Casp9.
Casp9 activates Casp3.
Mapk13/Mapk14/105992729 [P38] binds Map2k6 and Mapkapk2.
Mapkapk2 inhibits Zfp36 by phosphorylation.
Zfp36 indirectly activates Il6 and Csf2.
Map2k6 binds Mapkapk2.
Mapk13/Mapk14/105992729 [P38] activates Mapkapk2 by phosphorylation.
Tnfrsf1a activates Tradd.
Tradd activates Traf2.
Traf2 activates Chuk/Ikbkb/Ikbkg.
Chuk/Ikbkb/Ikbkg phosphorylates Nfkbia.
Nfkb1/Rela dissociates from Nfkbia.
The complex of Atg14 + Pik3c3 + Becn2/Becn1 activates Map1lc3b.
Atg3 activates Map1lc3b.
Tp53 induces expression of Cdkn1a.
Cdkn1a inhibits Cdk4/Cdk6.
Cdk4/Cdk6 phosphorylates Rb1.
Rb1 dissociates from E2f1/E2f2/E2f3.
Gnb1 group (Gnb1, Gnb2, Gnb3, Gnb5, Gng2, Gng3, Gng4, Gng5, Gng7, Gng8, Gng10, Gng11, Gng12, Gng13, Gngt1, Gngt2, 105983978 [GNG5], 105999255 [GNG12]) activates Pik3cg/Pik3r5/Pik3r6 and Hras/Kras/Nras.
Hras/Kras/Nras activates Raf1.
Raf1 activates Map2k1/Map2k2 by phosphorylation.
Map2k1/Map2k2 activates Mapk3/Mapk1 by phosphorylation.
Mapk3/Mapk1 activates Hif1a and Fos by phosphorylation.
Hif1a induces expression of 105987731 [VEGFA]/105987800 [VEGFA], 105988528 [CXCL1_2_3]/105988529 [CXCL1_2_3] and Fgf2.
Fos induces expression of Pdgfb, 105987731 [VEGFA]/105987800 [VEGFA], Angpt2, 105988528 [CXCL1_2_3]/105988529 [CXCL1_2_3] and Fgf2.
Pik3cg/Pik3r5/Pik3r6 indirectly activates Prex1.
Prex1 activates Rac1.
Rac1 indirectly activates Mapk10/Mapk9/Mapk8.
Mapk10/Mapk9/Mapk8 activates Nfkb1/Rela.
Nfkb1/Rela induces expression of Il6, Cxcl8, 105988528 [CXCL1_2_3]/105988529 [CXCL1_2_3] and Fgf2.
Syk activates Hras/Kras/Nras, Pik3cd group (Pik3cd, Pik3cb, Pik3ca, Pik3r1, Pik3r3, 106000559 [PIK3CA_B_D]) and Plcg2.
Pik3cd group activates Phosphatidylinositol-3,4,5-trisphosphate.
Phosphatidylinositol-3,4,5-trisphosphate activates Akt1/Akt3/Akt2.
Akt1/Akt3/Akt2 indirectly activates Mtor.
Akt1/Akt3/Akt2 activates Chuk/Ikbkb/Ikbkg by phosphorylation.
Nfkbia dissociates from Nfkb1/Rela.
Plcg2 activates D-myo-Inositol 1,4,5-trisphosphate and Diacylglycerol.
D-myo-Inositol 1,4,5-trisphosphate activates Itpr1/Itpr2/Itpr3.
Itpr1/Itpr2/Itpr3 activates Calcium cation.
Calcium cation activates Calml3 group (Calml3, Calml5, Calml4, Calm1, Calm2, Calml6, Calm3).
Calml3 group binds Ppp3ca group (Ppp3ca, Ppp3cb, Ppp3cc, Ppp3r1, Ppp3r2).
Ppp3ca group activates Nfatc1 group (Nfatc1, Nfatc2, Nfatc3, Nfatc4) by dephosphorylation.
Nfatc1 group induces expression of Rcan1, 105988528 [CXCL1_2_3]/105988529 [CXCL1_2_3] and Fgf2.
Plcg1 activates D-myo-Inositol 1,4,5-trisphosphate and Diacylglycerol.
Map2k4/Map2k7 activates Mapk10/Mapk9/Mapk8.
Mapk10/Mapk9/Mapk8 activates Fos by phosphorylation.
Il6st activates Jak2.
Jak2 activates Stat3.
Tcf7 group (Tcf7, Tcf7l1, Tcf7l2, Lef1) induces expression of Creb1, Ccnd1 and Myc.

Genes:
Pik3c3 (105984564): phosphatidylinositol 3-kinase catalytic subunit type 3 [K00914; EC 2.7.1.137]
Pik3cd (105999080): phosphatidylinositol 4,5-bisphosphate 3-kinase catalytic subunit delta isoform isoform X1 [K00922; EC 2.7.1.153]
Pik3cb (105999614): phosphatidylinositol 4,5-bisphosphate 3-kinase catalytic subunit beta isoform [K00922; EC 2.7.1.153]
106000559: phosphatidylinositol 4,5-bisphosphate 3-kinase catalytic subunit delta isoform-like isoform X1 [K00922; EC 2.7.1.153]
Pik3ca (106001473): phosphatidylinositol 4,5-bisphosphate 3-kinase catalytic subunit alpha isoform isoform X1 [K00922; EC 2.7.1.153]
Plcg1 (105981663): 1-phosphatidylinositol 4,5-bisphosphate phosphodiesterase gamma-1 [K01116; EC 3.1.4.11]
Cdk4 (105989896): cyclin-dependent kinase 4 [K02089; EC 2.7.11.22]
Cdk6 (105992920): cyclin-dependent kinase 6 [K02091; EC 2.7.11.22]
Bax (105994373): apoptosis regulator BAX [K02159]
Calml3 (105980475): calmodulin-like protein 3 [K02183]
Calml5 (105980483): calmodulin-like protein 5 [K02183]
Calml4 (105982262): calmodulin-like protein 4 isoform X1 [K02183]
Calm1 (105984794): calmodulin [K02183]
Calm2 (105986867): calmodulin [K02183]
Calml6 (105997102): LOW QUALITY PROTEIN: calmodulin-like protein 6 [K02183]
Calm3 (105998081): calmodulin [K02183]
Casp3 (105992928): caspase-3 [K02187; EC 3.4.22.56]
Fadd (105989060): FAS-associated death domain protein [K02373]
106002598: FAS-associated death domain protein-like [K02373]
Nfkb1 (105991225): nuclear factor NF-kappa-B p105 subunit [K02580]
Tcf7 (105996789): transcription factor 7 isoform X1 [K02620]
Pik3r1 (105985370): phosphatidylinositol 3-kinase regulatory subunit alpha isoform X1 [K02649]
Pik3r3 (105986178): phosphatidylinositol 3-kinase regulatory subunit gamma [K02649]
Hras (105998617): GTPase HRas isoform X1 [K02833]
Uba52 (105994768): ubiquitin-60S ribosomal protein L40 [K02927]
Rps27a (105986879): ubiquitin-40S ribosomal protein S27a [K02977]
Gsk3b (105987982): glycogen synthase kinase-3 beta isoform X1 [K03083; EC 2.7.11.26]
Tnfrsf1a (105991035): tumor necrosis factor receptor superfamily member 1A [K03158]
Tradd (105983179): tumor necrosis factor receptor type 1-associated DEATH domain protein [K03171]
Traf2 (105995582): TNF receptor-associated factor 2 [K03173; EC 2.3.2.27]
Traf3 (105983154): TNF receptor-associated factor 3 [K03174]
C3 (105990428): complement C3 [K03990]
Ccr1 (105996248): C-C chemokine receptor type 1 [K04176]
Ccr3 (105996257): C-C chemokine receptor type 3 [K04178]
Ccr4 (105994840): C-C chemokine receptor type 4 [K04179]
Ccr5 (105996280): C-C chemokine receptor type 5 [K04180]
Gng12 (105988759): guanine nucleotide-binding protein G(I)/G(S)/G(O) subunit gamma-12 [K04347]
105999255: guanine nucleotide-binding protein G(I)/G(S)/G(O) subunit gamma-12 [K04347]
Ppp3ca (105991204): serine/threonine-protein phosphatase 2B catalytic subunit alpha isoform [K04348; EC 3.1.3.16]
Ppp3cb (105992663): serine/threonine-protein phosphatase 2B catalytic subunit beta isoform [K04348; EC 3.1.3.16]
Ppp3cc (105999437): serine/threonine-protein phosphatase 2B catalytic subunit gamma isoform isoform X1 [K04348; EC 3.1.3.16]
Raf1 (105981244): RAF proto-oncogene serine/threonine-protein kinase [K04366; EC 2.7.11.1]
Map2k1 (105981136): dual specificity mitogen-activated protein kinase kinase 1 [K04368; EC 2.7.12.2]
Map2k2 (105990471): dual specificity mitogen-activated protein kinase kinase 2 [K04369; EC 2.7.12.2]
Mapk3 (105981830): mitogen-activated protein kinase 3 [K04371; EC 2.7.11.24]
Mapk1 (105997225): mitogen-activated protein kinase 1 [K04371; EC 2.7.11.24]
Myc (105992358): myc proto-oncogene protein [K04377]
Fos (105986734): proto-oncogene c-Fos [K04379]
Fas (105986214): tumor necrosis factor receptor superfamily member 6 [K04390]
Rac1 (105990882): ras-related C3 botulinum toxin substrate 1 [K04392]
Casp8 (105981481): caspase-8 isoform X1 [K04398; EC 3.4.22.61]
Casp9 (105989961): caspase-9 isoform X1 [K04399; EC 3.4.22.62]
Map2k4 (105983268): dual specificity mitogen-activated protein kinase kinase 4 [K04430; EC 2.7.12.2]
Map2k7 (105998779): dual specificity mitogen-activated protein kinase kinase 7 isoform X1 [K04431; EC 2.7.12.2]
Map2k6 (106002705): dual specificity mitogen-activated protein kinase kinase 6 [K04433; EC 2.7.12.2]
Mapk10 (105988509): mitogen-activated protein kinase 10 isoform X1 [K04440; EC 2.7.11.24]
Mapk9 (105996777): mitogen-activated protein kinase 9 isoform X1 [K04440; EC 2.7.11.24]
Mapk8 (105998906): mitogen-activated protein kinase 8 isoform X1 [K04440; EC 2.7.11.24]
105992729: mitogen-activated protein kinase 12 [K04441; EC 2.7.11.24]
Mapk13 (105995746): mitogen-activated protein kinase 13 [K04441; EC 2.7.11.24]
Mapk14 (105995771): mitogen-activated protein kinase 14 isoform X1 [K04441; EC 2.7.11.24]
Mapkapk2 (105986431): MAP kinase-activated protein kinase 2 [K04443; EC 2.7.11.1]
Nfatc1 (105992999): nuclear factor of activated T-cells, cytoplasmic 1 [K04446]
Jak2 (105987218): tyrosine-protein kinase JAK2 [K04447; EC 2.7.10.2]
Tp53 (105983546): cellular tumor antigen p53 isoform X1 [K04451]
Akt1 (105983045): RAC-alpha serine/threonine-protein kinase [K04456; EC 2.7.11.1]
Akt3 (105986533): RAC-gamma serine/threonine-protein kinase isoform X1 [K04456; EC 2.7.11.1]
Akt2 (105998099): RAC-beta serine/threonine-protein kinase [K04456; EC 2.7.11.1]
Chuk (105986731): inhibitor of nuclear factor kappa-B kinase subunit alpha isoform X1 [K04467; EC 2.7.11.10]
Tcf7l1 (106000204): transcription factor 7-like 1 [K04490]
Tcf7l2 (105986725): transcription factor 7-like 2 [K04491]
Lef1 (105991153): lymphoid enhancer-binding factor 1 [K04492]
Crebbp (105981875): CREB-binding protein [K04498; EC 2.3.1.48]
Ep300 (105991983): histone acetyltransferase p300 [K04498; EC 2.3.1.48]
Ccnd1 (105989065): G1/S-specific cyclin-D1 [K04503]
Gnb1 (105999584): guanine nucleotide-binding protein G(I)/G(S)/G(T) subunit beta-1 [K04536]
Gnb2 (105997382): guanine nucleotide-binding protein G(I)/G(S)/G(T) subunit beta-2 [K04537]
Gnb5 (105981056): guanine nucleotide-binding protein subunit beta-5 [K04539]
Gng3 (105995510): guanine nucleotide-binding protein G(I)/G(S)/G(O) subunit gamma-3 [K04540]
Gng4 (105984475): guanine nucleotide-binding protein G(I)/G(S)/G(O) subunit gamma-4 [K04541]
105983978: guanine nucleotide-binding protein G(I)/G(S)/G(O) subunit gamma-5 [K04542]
Gng5 (105987029): guanine nucleotide-binding protein G(I)/G(S)/G(O) subunit gamma-5 [K04542]
Gng7 (105990399): guanine nucleotide-binding protein G(I)/G(S)/G(O) subunit gamma-7 [K04543]
Gng8 (105998082): guanine nucleotide-binding protein G(I)/G(S)/G(O) subunit gamma-8 [K04544]
Gng10 (105990783): guanine nucleotide-binding protein G(I)/G(S)/G(O) subunit gamma-10 [K04545]
Gng11 (105992918): guanine nucleotide-binding protein G(I)/G(S)/G(O) subunit gamma-11 [K04546]
Gng13 (105982041): guanine nucleotide-binding protein G(I)/G(S)/G(O) subunit gamma-13 [K04547]
Gngt1 (105992930): guanine nucleotide-binding protein G(T) subunit gamma-T1 [K04548]
Gngt2 (106003014): guanine nucleotide-binding protein G(I)/G(S)/G(O) subunit gamma-T2 [K04549]
Stat3 (106003143): signal transducer and activator of transcription 3 isoform X1 [K04692]
Irf9 (105992528): LOW QUALITY PROTEIN: interferon regulatory factor 9 [K04693]
Bid (105991113): BH3-interacting domain death agonist [K04726]
Nfkbia (105982592): NF-kappa-B inhibitor alpha [K04734]
Rela (105989242): transcription factor p65 isoform X1 [K04735]
Itpr1 (105981338): inositol 1,4,5-trisphosphate receptor type 1 isoform X1 [K04958]
Itpr2 (106001099): inositol 1,4,5-trisphosphate receptor type 2 isoform X1 [K04959]
Itpr3 (105999871): inositol 1,4,5-trisphosphate receptor type 3 isoform X1 [K04960]
Il6st (105987287): interleukin-6 receptor subunit beta [K05060]
Ifnar1 (105994024): interferon alpha/beta receptor 1 [K05130]
Ifnar2 (105994025): interferon alpha/beta receptor 2 [K05131]
Ifngr1 (105993592): interferon gamma receptor 1 [K05132]
Tlr3 (105992937): toll-like receptor 3 isoform X1 [K05401]
Il6 (105991375): interleukin-6 [K05405]
Tbk1 (105989073): serine/threonine-protein kinase TBK1 isoform X1 [K05410; EC 2.7.11.10]
Irf3 (105994272): interferon regulatory factor 3 [K05411]
Cd86 (105988000): T-lymphocyte activation antigen CD86 isoform X1 [K05413]
105988955: interferon alpha-3-like [K05414]
105988956: interferon alpha-3-like [K05414]
105988976: interferon alpha-2-like [K05414]
105988979: interferon alpha-2-like [K05414]
105988997: interferon alpha-3-like [K05414]
105988998: interferon alpha-3-like [K05414]
105989000: interferon alpha-3-like [K05414]
Ifnb1 (105988975): interferon beta [K05415]
Csf2 (105998946): granulocyte-macrophage colony-stimulating factor [K05427]
105987731: vascular endothelial growth factor A [K05448]
105987800: vascular endothelial growth factor A [K05448]
Angpt2 (105991590): angiopoietin-2 [K05466]
105988528: permeability factor 2-like [K05505]
105988529: growth-regulated alpha protein-like [K05505]
Src (105981781): proto-oncogene tyrosine-protein kinase Src [K05704; EC 2.7.10.2]
Ticam1 (105990289): TIR domain-containing adapter molecule 1 [K05842]
Lyn (105980494): tyrosine-protein kinase Lyn isoform X1 [K05854; EC 2.7.10.2]
Syk (105993222): tyrosine-protein kinase SYK isoform X1 [K05855; EC 2.7.10.2]
Plcg2 (105982979): 1-phosphatidylinositol 4,5-bisphosphate phosphodiesterase gamma-2 [K05859; EC 3.1.4.11]
Creb1 (105980592): cyclic AMP-responsive element-binding protein 1 isoform X1 [K05870]
Ppp3r1 (105990202): calcineurin subunit B type 1 [K06268]
Ppp3r2 (105990787): calcineurin subunit B type 2 [K06268]
Icam1 (105999070): intercellular adhesion molecule 1 [K06490]
Rb1 (105980484): retinoblastoma-associated protein isoform X1 [K06618]
E2f3 (105996367): transcription factor E2F3 isoform X1 [K06620]
Cdkn1a (105995758): cyclin-dependent kinase inhibitor 1 [K06625]
105996874: patr class I histocompatibility antigen, A-2 alpha chain-like [K06751]
105996957: HLA class I histocompatibility antigen, B-7 alpha chain-like isoform X1 [K06751]
105996958: LOW QUALITY PROTEIN: HLA class I histocompatibility antigen, B-27 alpha chain-like [K06751]
105996964: HLA class I histocompatibility antigen, A-11 alpha chain-like [K06751]
105996972: HLA class I histocompatibility antigen, B-46 alpha chain-like [K06751]
106001400: LOW QUALITY PROTEIN: class I histocompatibility antigen, Non-RT1.A alpha-1 chain-like [K06751]
106001802: H-2 class I histocompatibility antigen, Q9 alpha chain-like [K06751]
Mtor (105997410): serine/threonine-protein kinase mTOR [K07203; EC 2.7.11.1]
Ikbkb (105991714): inhibitor of nuclear factor kappa-B kinase subunit beta [K07209; EC 2.7.11.10]
Ikbkg (106000155): NF-kappa-B essential modulator isoform X1 [K07210]
Ikbke (105986544): inhibitor of nuclear factor kappa-B kinase subunit epsilon isoform X1 [K07211; EC 2.7.11.10]
Gnb3 (105991079): guanine nucleotide-binding protein G(I)/G(S)/G(T) subunit beta-3 [K07825]
Gng2 (105982679): guanine nucleotide-binding protein G(I)/G(S)/G(O) subunit gamma-2 [K07826]
Kras (105992272): GTPase KRas isoform X1 [K07827]
Nras (105991947): GTPase NRas [K07828]
Hif1a (105985239): hypoxia-inducible factor 1-alpha [K08268]
Becn2 (105989606): beclin-2 [K08334]
Becn1 (106003142): beclin-1 [K08334]
Atg3 (105994915): ubiquitin-like-conjugating enzyme ATG3 [K08343]
105991774: cytochrome c, somatic [K08738]
105994518: cytochrome c, testis-specific [K08738]
Ubb (105997570): polyubiquitin-B [K08770]
Hck (105981479): tyrosine-protein kinase HCK [K08893; EC 2.7.10.2]
E2f2 (105997893): transcription factor E2F2 [K09389]
Irf7 (105998598): interferon regulatory factor 7 isoform X1 [K09447]
Cxcl8 (105988541): interleukin-8 [K10030]
Map1lc3b (105982991): microtubule-associated proteins 1A/1B light chain 3B [K10435]
Jak1 (105988847): tyrosine-protein kinase JAK1 [K11217; EC 2.7.10.2]
Tyk2 (105999053): non-receptor tyrosine-protein kinase TYK2 [K11219; EC 2.7.10.2]
Stat1 (105995197): signal transducer and activator of transcription 1-alpha/beta [K11220]
Stat2 (105990116): signal transducer and activator of transcription 2 isoform X1 [K11221]
Ptgs2 (105989626): prostaglandin G/H synthase 2 [K11987; EC 1.14.99.1]
Prex1 (105991646): phosphatidylinositol-3,4,5-trisphosphate-dependent Rac exchanger 1 protein [K12365]
Bak1 (105999887): bcl-2 homologous antagonist/killer [K14021]
Zfp36 (106000910): tristetraprolin [K15308]
Eif2ak2 (105983707): interferon-induced, double-stranded RNA-activated protein kinase isoform X1 [K16195; EC 2.7.11.1]
Nfatc2 (105991681): nuclear factor of activated T-cells, cytoplasmic 2 isoform X1 [K17332]
Nfatc3 (105983087): nuclear factor of activated T-cells, cytoplasmic 3 isoform X1 [K17333]
Nfatc4 (105992472): nuclear factor of activated T-cells, cytoplasmic 4 isoform X1 [K17334]
Pdgfb (105992028): platelet-derived growth factor subunit B [K17386]
E2f1 (105981580): transcription factor E2F1 [K17454]
Atg14 (105982662): beclin 1-associated autophagy-related key regulator [K17889]
Rcan1 (105994115): calcipressin-1 [K17901]
Fgf2 (105989908): fibroblast growth factor 2 [K18497]
Pik3cg (105999671): phosphatidylinositol 4,5-bisphosphate 3-kinase catalytic subunit gamma isoform isoform X1 [K21289; EC 2.7.1.153]
Pik3r5 (105983204): phosphoinositide 3-kinase regulatory subunit 5 isoform X1 [K21290]
Pik3r6 (105983274): LOW QUALITY PROTEIN: phosphoinositide 3-kinase regulatory subunit 6 [K21290]
Cd200r1 (105994938): cell surface glycoprotein CD200 receptor [K21668]
